N(7)-methylguanine-tRNA biosynthesis in Thermobrachium celere DSM 8682

Class: tRNA modification. Proteins placed by automatic annotation (unreviewed entries).

Member: tRNA (guanine(46)-N(7))-methyltransferase (EC 2.1.1.33). Genes: trmB (TCEL_01506, R7RN48)
  guanosine(46) in tRNA + S-adenosyl-L-methionine = N(7)-methylguanosine(46) in tRNA + S-adenosyl-L-homocysteine [RHEA:42708]
